L-lysine biosynthesis via DAP pathway in Hoylesella saccharolytica F0055

Class: Amino-acid biosynthesis. Proteins placed by automatic annotation (unreviewed entries).

Sub-pathway: (S)-tetrahydrodipicolinate from L-aspartate
Step 1 of 4: aspartate kinase (EC 2.7.2.4). Genes: HMPREF9151_00330 (L1NJS8)
  L-aspartate + ATP = 4-phospho-L-aspartate + ADP [RHEA:23776]
Step 1 of 4: aspartate kinase (EC 2.7.2.4); homoserine dehydrogenase (EC 1.1.1.3). Genes: HMPREF9151_01931 (L1N5P2)
  L-aspartate + ATP = 4-phospho-L-aspartate + ADP [RHEA:23776]
  L-homoserine + NAD(+) = L-aspartate 4-semialdehyde + NADH + H(+) [RHEA:15757]
  L-homoserine + NADP(+) = L-aspartate 4-semialdehyde + NADPH + H(+) [RHEA:15761]
Step 2 of 4: aspartate-semialdehyde dehydrogenase (EC 1.2.1.11). Genes: asd (HMPREF9151_02210, L1N1U9)
  L-aspartate 4-semialdehyde + phosphate + NADP(+) = 4-phospho-L-aspartate + NADPH + H(+) [RHEA:24284]
Step 3 of 4: 4-hydroxy-tetrahydrodipicolinate synthase (EC 4.3.3.7). Genes: dapA (HMPREF9151_02084, L1N2P7)
  L-aspartate 4-semialdehyde + pyruvate = (2S,4S)-4-hydroxy-2,3,4,5-tetrahydrodipicolinate + H2O + H(+) [RHEA:34171]

Sub-pathway: DL-2,6-diaminopimelate from (S)-tetrahydrodipicolinate
Step 1 of 1: diaminopimelate dehydrogenase (EC 1.4.1.16). Genes: HMPREF9151_00565 (L1NI15)
  meso-2,6-diaminopimelate + NADP(+) + H2O = (S)-2-amino-6-oxoheptanedioate + NH4(+) + NADPH + H(+) [RHEA:13561]

Sub-pathway: L-lysine from DL-2,6-diaminopimelate
Step 1 of 1: diaminopimelate decarboxylase (EC 4.1.1.20). Genes: lysA (HMPREF9151_00329, L1NJ13)
  meso-2,6-diaminopimelate + H(+) = L-lysine + CO2 [RHEA:15101]
